# Photosynthesis > photophosphorylation > photosystem II > assembly > thylakoid biogenesis factor (CPSFL1)

Organism: Calamus simplicifolius
Source: MapMan bin assignment (PLAZA 5.0)

Genes assigned to this bin (1):
- CALSI_Maker00035290

Identifier: 1.1.1.3.25
Parent bin: Photosynthesis > photophosphorylation > photosystem II > assembly
